Terpenoid backbone biosynthesis in Clostridioides difficile ERR2221219
Subsystem of AGORA2 Clostridioides difficile ERR2221219, a genome-scale metabolic model of Clostridioides difficile ERR2221219, version 2.01. It holds 14 reactions and 9 genes.

- Glyceraldehyde 3-phosphate + H+ + Pyruvate → CO2 + 1-deoxy-D-xylulose 5-phosphate in the cytosol. 1-deoxy-D-xylulose 5-phosphate synthase (EC 4.1.3.37), encoded by ERR2221219.contigs.RAST.CDS.1789.
- 1-deoxy-D-xylulose 5-phosphate + H+ + NADPH ⇌ 2-C-methyl-D-erythritol 4-phosphate + NADP+ in the cytosol. 1-deoxy-D-xylulose reductoisomerase, reversible (EC 1.1.1.267), encoded by ERR2221219.contigs.RAST.CDS.3252.
- 2-C-methyl-D-erythritol 4-phosphate + CTP + H+ → 4-(cytidine 5-diphospho)-2-C-methyl-D-erythritol + Diphosphate in the cytosol. 2-C-methyl-D-erythritol 4-phosphate cytidylyltransferase (EC 2.7.7.60), encoded by ERR2221219.contigs.RAST.CDS.27 or ERR2221219.contigs.RAST.CDS.3116.
- 4-(cytidine 5-diphospho)-2-C-methyl-D-erythritol + ATP → 2-phospho-4-(cytidine 5-diphospho)-2-C-methyl-D-erythritol + ADP + H+ in the cytosol. 4-(cytidine 5-diphospho)-2-C-methyl-D-erythritol kinase (EC 2.7.1.148), encoded by ERR2221219.contigs.RAST.CDS.955.
- 2-phospho-4-(cytidine 5-diphospho)-2-C-methyl-D-erythritol → 2-C-methyl-D-erythritol 2,4-cyclodiphosphate + CMP in the cytosol. 2-C-methyl-D-erythritol 2,4-cyclodiphosphate synthase (EC 4.6.1.12), encoded by ERR2221219.contigs.RAST.CDS.28.
- 2-C-methyl-D-erythritol 2,4-cyclodiphosphate + NADH → 1-hydroxy-2-methyl-2-(E)-butenyl 4-diphosphate + H2O + NAD+ in the cytosol. 2C-methyl-D-erythritol 2,4 cyclodiphosphate dehydratase (EC 1.17.7.1), encoded by ERR2221219.contigs.RAST.CDS.3254.
- 1-hydroxy-2-methyl-2-(E)-butenyl 4-diphosphate + H+ + NADH → Dimethylallyl diphosphate + H2O + NAD+ in the cytosol. 1-hydroxy-2-methyl-2-(E)-butenyl 4-diphosphate reductase (dmpp) (EC 1.17.1.2), encoded by ERR2221219.contigs.RAST.CDS.796.
- 1-hydroxy-2-methyl-2-(E)-butenyl 4-diphosphate + H+ + NADPH ⇌ Dimethylallyl diphosphate + H2O + NADP+ in the cytosol. 4-hydroxy-3-methylbut-2-enyl diphosphate reductase (NADP), reversible (EC 1.17.1.2), encoded by ERR2221219.contigs.RAST.CDS.796.
- 1-hydroxy-2-methyl-2-(E)-butenyl 4-diphosphate + H+ + NADH → H2O + Isopentenyl diphosphate + NAD+ in the cytosol. 1-hydroxy-2-methyl-2-(E)-butenyl 4-diphosphate reductase (ipdp) (EC 1.17.1.2), encoded by ERR2221219.contigs.RAST.CDS.796.
- 2-trans,6-trans,10-trans-geranylgeranyl diphosphate(3-) + Isopentenyl diphosphate → all-trans-Pentaprenyl diphosphate + Diphosphate in the cytosol. geranylgeranyltranstransferase (EC 2.5.1.81), encoded by ERR2221219.contigs.RAST.CDS.1377.
- Isopentenyl diphosphate + all-trans-Pentaprenyl diphosphate → all-trans-Hexaprenyl diphosphate + Diphosphate in the cytosol. trans-pentaprenyltranstransferase (EC 2.5.1.90), encoded by ERR2221219.contigs.RAST.CDS.1377.
- all-trans-Hexaprenyl diphosphate + Isopentenyl diphosphate → all-trans-Heptaprenyl diphosphate + Diphosphate in the cytosol. trans-hexaprenyltranstransferase (EC 2.5.1.30), encoded by unknown gene and ERR2221219.contigs.RAST.CDS.1377.
- all-trans-Heptaprenyl diphosphate + Isopentenyl diphosphate → all-trans-Octaprenyl diphosphate + Diphosphate in the cytosol. all-trans-Heptaprenyltransferase (EC 2.5.1.90), no gene assigned.
- 1-hydroxy-2-methyl-2-(E)-butenyl 4-diphosphate + H+ + NADPH → H2O + Isopentenyl diphosphate + NADP+ in the cytosol. isopentenyl-diphosphateNAD(P)+ oxidoreductase (EC 1.17.1.2), encoded by ERR2221219.contigs.RAST.CDS.796.

Genes: ERR2221219.contigs.RAST.CDS.955, ERR2221219.contigs.RAST.CDS.796, ERR2221219.contigs.RAST.CDS.3252, ERR2221219.contigs.RAST.CDS.1789, ERR2221219.contigs.RAST.CDS.1377, ERR2221219.contigs.RAST.CDS.3254, ERR2221219.contigs.RAST.CDS.28, ERR2221219.contigs.RAST.CDS.27, ERR2221219.contigs.RAST.CDS.3116